A KEGG organism pathway
Organism: Anopheles coluzzii (Eukaryotes > Animals > Insects > Diptera)
Projected from a reference pathway through KEGG orthologs, so not all of it need apply to this organism.
Only part of this genome's gene assignments is listed here.

Interactions and regulation (reference wiring, genes placed by orthology)
  Ras85D activates Pi3K92E/Pi3K21B.
  Pi3K92E/Pi3K21B activates Phosphatidylinositol-3,4,5-trisphosphate.
  Phosphatidylinositol-3,4,5-trisphosphate activates Akt.
  Akt activates rut group (rut, Adcy2, Ac3, Adcy8, Ac13E).
  Akt inhibits foxo by phosphorylation.
  Akt activates Tor/raptor by phosphorylation.
  Akt indirectly activates alc/120953239 [PRKAA].
  rut group activates 3',5'-Cyclic AMP.
  alc/120953239 [PRKAA] inhibits Tor/raptor.
  Tor/raptor activates S6k by phosphorylation.
  foxo induces expression of Sod2, 120961486 [katE] and Atg5.
  foxo induces expression of Sod2 group (Sod2, Sod3, 120953894 [SOD1], 120955705 [SOD1], 120955706 [SOD1]) and 120950548 [HSPA1_6_8] group (120950548 [HSPA1_6_8], 120951229 [HSPA1_6_8], 120951254 [HSPA1_6_8], 120951274 [HSPA1_6_8], 120951377 [HSPA1_6_8], 120951395 [HSPA1_6_8], 120951396 [HSPA1_6_8], 120951480 [HSPA1_6_8], 120953149 [HSPA1_6_8], 120951935 [CRYAB]).
  Tor/raptor inhibits Thor.
  Thor induces expression of Sod2 group and 120950548 [HSPA1_6_8] group.
  120954824 [INSR] activates Pi3K92E.
  Pi3K92E activates Phosphatidylinositol-3,4,5-trisphosphate.
  S6k inhibits fkh.
  fkh induces expression of Sod2 and 120961486 [katE].
  Ras85D activates ACXD.
  ACXD activates 3',5'-Cyclic AMP.

Genes
  Pi3K92E (120949499): phosphatidylinositol 4,5-bisphosphate 3-kinase catalytic subunit beta isoform [K00922; EC 2.7.1.153]
  ACXD (120952762): adenylate cyclase type 2 [K01768; EC 4.6.1.1]
  Pi3K21B (120953852): LOW QUALITY PROTEIN: uncharacterized protein LOC120953852 [K02649]
  120950548: heat shock 70 kDa protein cognate 4 [K03283]
  120951229: heat shock protein 70 A1-like [K03283]
  120951254: LOW QUALITY PROTEIN: heat shock protein 70 A1-like [K03283]
  120951274: heat shock protein 70 A1 [K03283]
  120951377: heat shock protein 70 A1 [K03283]
  120951395: heat shock protein 70 A1 [K03283]
  120951396: heat shock protein 70 A1 [K03283]
  120951480: heat shock protein 70 A1-like [K03283]
  120953149: heat shock 70 kDa protein cognate 4-like [K03283]
  120961486: catalase-like [K03781; EC 1.11.1.6]
  Akt (120961024): RAC serine/threonine-protein kinase [K04456; EC 2.7.11.1]
  120954824: insulin-like receptor [K04527; EC 2.7.10.1]
  Sod2 (120956765): superoxide dismutase [Mn], mitochondrial [K04564; EC 1.15.1.1]
  Sod3 (120949930): superoxide dismutase [Cu-Zn], chloroplastic [K04565; EC 1.15.1.1]
  120953894: superoxide dismutase [Cu-Zn] isoform X1 [K04565; EC 1.15.1.1]
  120955705: superoxide dismutase [Cu-Zn]-like [K04565; EC 1.15.1.1]
  120955706: superoxide dismutase [Cu-Zn]-like [K04565; EC 1.15.1.1]
  S6k (120952346): ribosomal protein S6 kinase beta [K04688; EC 2.7.11.1]
  HDAC1 (120953183): histone deacetylase 1/2 [K06067; EC 3.5.1.98]
  120953239: 5'-AMP-activated protein kinase catalytic subunit alpha-2-like [K07198; EC 2.7.11.31]
  alc (120958035): 5'-AMP-activated protein kinase, regulatory beta subunit [K07199]
  Tor (120958476): serine/threonine-protein kinase mTOR [K07203; EC 2.7.11.1]
  raptor (120955315): regulatory associated protein of mTOR [K07204]
  Ras85D (120952693): GTPase HRas [K07827]
  fkh (120953882): protein fork head isoform X1 [K08035]
  rut (120959989): Ca(2+)/calmodulin-responsive adenylate cyclase isoform X1 [K08041; EC 4.6.1.1]
  Adcy2 (120955519): adenylate cyclase type 2 isoform X1 [K08042; EC 4.6.1.1]
  Ac3 (120955699): adenylate cyclase type 3 [K08043; EC 4.6.1.1]
  Adcy8 (120949475): adenylyl cyclase 78C [K08048; EC 4.6.1.1]
  Ac13E (120960963): adenylate cyclase type 9 isoform X1 [K08049; EC 4.6.1.1]
  Atg5 (120955642): autophagy protein 5 [K08339]
  foxo (120961510): forkhead box protein O isoform X1 [K09408]
  120951935: protein lethal(2)essential for life-like isoform X1 [K09542]
  Thor (120959015): eukaryotic translation initiation factor 4E binding protein 2 [K18644]
  Ilp7 (120948615): insulin-like peptide 7 [K19805]

This pathway is Longevity regulating pathway - multiple species - Anopheles coluzzii.
KEGG pathway acoz04213
Class: Organismal Systems > Aging

Aging is a complex process of accumulation of molecular, cellular, and organ damage, leading to loss of function and increased vulnerability to disease and death. Despite the complexity of aging, recent work has shown that dietary restriction (DR) and genetic down-regulation of nutrient-sensing pathways, namely IIS (insulin/insulin-like growth factor signalling) and TOR (target-of- rapamycin) can substantially increase healthy life span of laboratory model organisms. These nutrient signaling pathways are conserved in various organisms. In worms, flies, and mammals, DR reduces signalling through IIS/TOR pathways, deactivating the PI3K/Akt/TOR intracellular signalling cascade and consequently activating the antiaging FOXO family transcription factor(s). In yeast, the effects of DR on life- span extension are associated with reduced activities of the TOR/Sch9 and Ras/PKA pathways and require the serine-threonine kinase Rim15 and transcription factors Gis1 and Msn2/4. These transcription factors (FOXO, DAF-16, Gis1, and Msn2/4) transactivate genes involved in resistance to oxidative stress, energy metabolism, DNA damage repair, glucose metabolism, autophagy and protection of proteins by chaperones.
